A KEGG organism pathway
Organism: Streptomyces tendae (Prokaryotes > Bacteria > Actinomycetota > Streptomyces)
Genes are placed on KEGG's reference pathway by orthology. The organism may not use every step.
Only part of this genome's gene assignments is listed here.

Interactions and regulation (reference wiring, genes placed by orthology):
Orthophosphate is linked to the complex of pstA + pstC + pstS (relation type not given).
Alkanesulfonate is linked to F3L20_14710 [ssuA] (relation type not given).
Oleandomycin is linked to F3L20_24860 [oleC4] (relation type not given).
Molybdate is linked to the complex of modB + modA (relation type not given).
Maltose/Maltodextrin is linked to ugpC (relation type not given).
Betaine/Choline/L-Proline is linked to the complex of F3L20_27905 [opuBD] + F3L20_12570 [opuC] (relation type not given).
Galactose oligosaccharide/Cyclomaltodextrin/Maltodextrin is linked to the complex of ugpC + F3L20_24745 [ganQ] (relation type not given).
L-Valine/L-Leucine/L-Isoleucine is linked to the complex of F3L20_13795 [livH] + F3L20_13810 [livK] (relation type not given).
Melibiose/Raffinose/Isomaltotriose is linked to the complex of ugpC + F3L20_20375 [msmG] + F3L20_20385 [msmE] (relation type not given).
Mannitol/D-Sorbitol is linked to ugpC (relation type not given).
Sucrose/Maltose/alpha,alpha-Trehalose is linked to ugpC (relation type not given).
Oligopeptide is linked to the complex of F3L20_05085 [oppD] + F3L20_05070 [oppA] (relation type not given).
alpha,alpha-Trehalose/Maltose is linked to F3L20_00480 [thuE]/F3L20_15235 [thuE] (relation type not given).
N-Acetyl-D-glucosamine is linked to ngcE (relation type not given).
Cellobiose is linked to ugpC (relation type not given).
alpha-1,5-L-Arabinobiose/alpha-1,5-L-Arabinotriose/alpha-1,5-L-Arabinotetraose is linked to ugpC (relation type not given).
Chitobiose is linked to the complex of F3L20_16265 [dasA] + ugpC (relation type not given).
Fe(III)hydroxamate is linked to F3L20_17365 [fhuC] (relation type not given).
D-Glucose/D-Mannose is linked to ugpC (relation type not given).
D-Xylose is linked to F3L20_01015 [xylF] (relation type not given).
Cobalt ion is linked to the complex of cbiQ + F3L20_12085 [cbiM] (relation type not given).
Nickel is linked to the complex of cbiQ + F3L20_12085 [cbiM] (relation type not given).
D-Rhamnose is linked to rhaS (relation type not given).

Genes:
F3L20_13795: branched-chain amino acid ABC transporter permease [K01997]
F3L20_13810: ABC transporter substrate-binding protein [K01999]
F3L20_12085: energy-coupling factor ABC transporter permease [K02007]
cbiQ (F3L20_12075): cobalt/nickel transport system permease protein [K02008]
cbiQ (F3L20_29040): cobalt/nickel transport system permease protein [K02008]
modB (F3L20_10990): molybdate transport system permease protein [K02018]
modA (F3L20_10995): molybdate transport system substrate-binding protein [K02020]
pstC (F3L20_30565): phosphate transport system permease protein [K02037]
pstA (F3L20_30570): phosphate transport system permease protein [K02038]
pstS (F3L20_30560): phosphate transport system substrate-binding protein [K02040]
F3L20_12570: ABC transporter substrate-binding protein [K05845]
F3L20_27905: ABC transporter permease [K05846]
rbsD (F3L20_27060): D-ribose pyranase [K06726; EC 5.4.99.62]
F3L20_28115: ABC transporter permease [K09811]
ftsE (F3L20_28120): cell division transport system ATP-binding protein [K09812]
ugpC (F3L20_15250): sn-glycerol-3-phosphate ABC transporter ATP-binding protein UgpC [K10112; EC 7.5.2.-]
ugpC (F3L20_30145): sn-glycerol-3-phosphate ABC transporter ATP-binding protein UgpC [K10112; EC 7.5.2.-]
F3L20_20385: extracellular solute-binding protein [K10117]
F3L20_20375: carbohydrate ABC transporter permease [K10119]
ngcE (F3L20_12215): N-acetylglucosamine transport system substrate-binding protein [K10200]
F3L20_00480: extracellular solute-binding protein [K10236]
F3L20_15235: ABC transporter substrate-binding protein [K10236]
F3L20_01015: sugar ABC transporter substrate-binding protein [K10543]
rhaS (F3L20_16515): rhamnose transport system substrate-binding protein [K10559]
F3L20_17365: ABC transporter ATP-binding protein [K10829; EC 7.2.2.16]
F3L20_14710: aliphatic sulfonate ABC transporter substrate-binding protein [K15553]
F3L20_05070: ABC transporter substrate-binding protein [K15580]
F3L20_05085: ABC transporter ATP-binding protein [K15583]
F3L20_24745: sugar ABC transporter permease [K15772]
F3L20_18690: ABC transporter ATP-binding protein [K16012]
cydD (F3L20_31380): ATP-binding cassette, subfamily C, bacterial CydCD [K16014]
F3L20_16265: extracellular solute-binding protein [K17329]
F3L20_24860: ATP-binding cassette domain-containing protein [K18232]

The pathway described above: ABC transporters - Streptomyces tendae
KEGG pathway stee02010
Class: Environmental Information Processing > Membrane transport
